Pathway: beta-Alanine metabolism - Cellulomonas flavigena
KEGG pathway cfl00410
Organism: Cellulomonas flavigena (Prokaryotes > Bacteria > Actinomycetota > Cellulomonas)
Genes are placed on KEGG's reference pathway by orthology. The organism may not use every step.
Class: Metabolism > Metabolism of other amino acids

Reactions
Propanoyl-CoA <=> Propenoyl-CoA. Propanoyl-CoA + Oxygen <=> Propenoyl-CoA + Hydrogen peroxide (R12356, EC 1.3.3.6). Catalysed by acyl-CoA oxidase: Cfla_2935.
beta-Alanine <=> 3-Oxopropanoate. beta-Alanine + 2-Oxoglutarate <=> 3-Oxopropanoate + L-Glutamate (R00908, EC 2.6.1.55). Catalysed by taurine---2-oxoglutarate transaminase: Cfla_1438.
beta-Alanine => Pantothenate. ATP + (R)-Pantoate + beta-Alanine <=> AMP + Diphosphate + Pantothenate (R02473, EC 6.3.2.1). Catalysed by pantoate--beta-alanine ligase: Cfla_0635.
L-Aspartate => beta-Alanine. L-Aspartate <=> beta-Alanine + CO2 (R00489, EC 4.1.1.11). Catalysed by aspartate 1-decarboxylase: Cfla_0636.
5,6-Dihydrouracil <=> 3-Ureidopropionate. 5,6-Dihydrouracil + H2O <=> 3-Ureidopropionate (R02269, EC 3.5.2.2). Catalysed by dihydropyrimidinase: Cfla_1432.
3-Ureidopropionate <=> beta-Alanine. 3-Ureidopropionate + H2O <=> beta-Alanine + CO2 + Ammonia (R00905, EC 3.5.1.6). Catalysed by beta-ureidopropionase: Cfla_1431.
